Xylene degradation in Desulfobulbus oralis
Subsystem of 1986146.3 (emmamglass/ProbioticsAndWomensHealth), a genome-scale metabolic model of Desulfobulbus oralis. It holds 5 reactions and 2 genes.
The model file names no subsystems; reactions are grouped by the subsystem or pathway that their identifiers have in BiGG, VMH, KEGG or MetaCyc, so a group may be only a fragment of its pathway.
Identifiers like bpar:BN117_0685 are KEGG genes, often of other species, which seem to stand in for this genome's matching genes.

- Toluate + NADPH + O2 + H+ => 4-Methylcyclohexa-3,5-diene-1,2-cis-diol-1-carboxylic acid + NADP in the cytosol. rxn03603 (EC 1.14.12.-), encoded by bpar:BN117_0685.
- o-Toluate + NADH + O2 + H+ => 1,2-Dihydroxy-6-methylcyclohexa-3,5-dienecarboxylate + NAD in the cytosol. rxn03728 (EC 1.14.12.-), encoded by bpar:BN117_0685.
- NADH + O2 + H+ + Toluate => 4-Methylcyclohexa-3,5-diene-1,2-cis-diol-1-carboxylic acid + NAD in the cytosol. benzoate 1,2-dioxygenase (EC 1.14.12.-), encoded by bpar:BN117_0685.
- m-toluate + NADH + O2 + H+ => 1,2-Dihydroxy-3-methylcyclohexa-3,5-dienecarboxylate + NAD in the cytosol. benzoate 1,2-dioxygenase (EC 1.14.12.-), encoded by bpar:BN117_0685.
- 2-Hydroxy-5-methyl-cis,cis-muconate <=> 2-Oxo-5-methyl-cis-muconate in the cytosol. 2-Hydroxy-5-Methyl-Cis,Cis-Muconate 2-Oxo-5-Methyl-Cis-Muconate Isomerase (EC 5.3.2.-), encoded by deo:CAY53_01645.

Genes: bpar:BN117_0685, deo:CAY53_01645